Proteasome - Vanderwaltozyma polyspora
KEGG pathway vpo03050
Organism: Vanderwaltozyma polyspora (Eukaryotes > Fungi > Ascomycetes > Saccharomycetes)
Derived from the reference map by orthology, which does not show that the pathway is active here.
Class: Genetic Information Processing > Folding, sorting and degradation

[Genes]
- Kpol_499p17: hypothetical protein [K06693]
- Kpol_1019p13: hypothetical protein [K03035]
- Kpol_1032p77: hypothetical protein [K03036]
- Kpol_284p2: hypothetical protein [K03037]
- Kpol_1064p25: hypothetical protein [K03038]
- Kpol_1023p96: hypothetical protein [K03039]
- Kpol_1033p52: hypothetical protein [K03030]
- Kpol_1056p44: hypothetical protein [K03030]
- Kpol_507p4: hypothetical protein [K03031]
- Kpol_1024p3: hypothetical protein [K03029]
- Kpol_1051p24: hypothetical protein [K03028]
- Kpol_387p8: hypothetical protein [K03032]
- Kpol_1052p34: hypothetical protein [K06691]
- Kpol_1032p87: hypothetical protein [K03061]
- Kpol_1010p74: hypothetical protein [K03062]
- Kpol_1041p42: hypothetical protein [K03066]
- Kpol_1064p22: hypothetical protein [K03064]
- Kpol_1062p33: hypothetical protein [K03065]
- Kpol_543p17: hypothetical protein [K03063]
- Kpol_1011p4: hypothetical protein [K06699]
- Kpol_1058p32: hypothetical protein [K06699]
- Kpol_1061p45: hypothetical protein [K02730; EC 3.4.25.1]
- Kpol_455p5: hypothetical protein [K02726; EC 3.4.25.1]
- Kpol_480p10: hypothetical protein [K02728; EC 3.4.25.1]
- Kpol_1023p108: hypothetical protein [K02731; EC 3.4.25.1]
- Kpol_1062p2: hypothetical protein [K02729; EC 3.4.25.1]
- Kpol_1060p1: hypothetical protein [K02725; EC 3.4.25.1]
- Kpol_538p40: hypothetical protein [K02727; EC 3.4.25.1]
- Kpol_2002p109: hypothetical protein [K02738; EC 3.4.25.1]
- Kpol_534p57: hypothetical protein [K02738; EC 3.4.25.1]
- Kpol_218p1: hypothetical protein [K02739; EC 3.4.25.1]
- Kpol_1018p88: hypothetical protein [K02735; EC 3.4.25.1]
- Kpol_322p3: hypothetical protein [K02734; EC 3.4.25.1]
- Kpol_1018p144: hypothetical protein [K02737; EC 3.4.25.1]
- Kpol_1028p92: hypothetical protein [K02732; EC 3.4.25.1]
- Kpol_380p12: hypothetical protein [K02736; EC 3.4.25.1]
- Kpol_1048p37: hypothetical protein [K11599]
